A KEGG organism pathway
Organism: Ailuropoda melanoleuca (giant panda) (Eukaryotes > Animals > Mammals > Carnivora)
Projected from a reference pathway through KEGG orthologs, so not all of it need apply to this organism.

## Interactions and regulation (reference wiring, genes placed by orthology)
* Key: -> activation, -| inhibition, => induced expression, =| repressed expression, --- binding, -+- dissociation, ..> indirect effect, -/- lost interaction, ... state change.
* CDC42 -> PARD6B/PARD6A/PARD6G
* PARD6B/PARD6A/PARD6G --- PALS1; PRKCZ/PRKCI
* PRKCZ/PRKCI --- AMOTL1
* PRKCZ/PRKCI -> PARD3; LLGL2/LLGL1 (phosphorylation)
* PALS1 --- PATJ; MPDZ
* PATJ --- AMOTL1
* MPDZ --- AMOTL1
* PPP2CA group (PPP2CA, PPP2CB, PPP2R1A, PPP2R1B, PPP2R2A, PPP2R2C, PPP2R2B, PPP2R2D) -| PRKCZ/PRKCI (dephosphorylation)
* CLDN1 group (CLDN1, CLDN22, CLDN18, CLDN14, CLDN8, CLDN19, CLDN17, CLDN10, CLDN11, CLDN20, CLDN16, CLDN5, CLDN2, CLDN9, CLDN7, CLDN15, CLDN3, CLDN4) --- CLDN1 group
* CLDN1 group --- TJP3; PARD3; TJP1
* TJP3 --- PATJ
* TJP1 --- TJAP1
* TJP1 --- CGN
* OCLN --- OCLN
* OCLN --- PARD3; TJP1
* F11R/JAM2/JAM3 --- F11R/JAM2/JAM3
* F11R/JAM2/JAM3 --- PARD3; TJP1
* TJP1 -| YBX3
* the complex of CDK4 + SYMPK + YBX3 --- CDK4
* SRC -> TJP1; OCLN (phosphorylation)
* TJP1 --- CTTN/HCLS1
* CTTN/HCLS1 --- ACTG1/100481739 [ACTB_G1]
* PPP2CA group -| OCLN (dephosphorylation)
* PARD3 -> PATJ
* MAGI1 --- ACTN1 group (ACTN1, ACTN2, ACTN4, ACTN3)
* PRKCZ/PRKCI --- PARD6B/PARD6A/PARD6G
* ACTG1/100481739 [ACTB_G1] --- ACTN1 group
* MYL2 -> MYH9 group (MYH9, MYH10, MYH3, MYH14, MYH6, MYH16, MYH11, MYH7B, MYH15, MYL9, 100482687 [MYH9s], 100482937 [MYH9s], 100483191 [MYH9s], 100483607 [MYH9s], 100469933 [MYH9s], 100471142 [MYL12], 100472299 [MYL12])
* F11R --- F11R
* F11R --- AFDN
* AFDN --- TJP1/TJP2
* F11R --- TJP1/TJP2

## Genes
* CLDN1 (100479053): claudin-1-like [K06087]
* CLDN22 (100471002): claudin-22-like [K06087]
* CLDN18 (100469354): claudin-18-like [K06087]
* CLDN14 (100483672): claudin-14-like [K06087]
* CLDN8 (100463924): claudin-8-like [K06087]
* CLDN19 (100476175): claudin-19-like [K06087]
* CLDN17 (100464924): claudin-17-like [K06087]
* CLDN10 (100467658): claudin-10-like [K06087]
* CLDN11 (100474715): claudin-11-like [K06087]
* CLDN20 (100483466): claudin-20-like [K06087]
* CLDN16 (100470443): claudin-16-like [K06087]
* CLDN5 (100467921): claudin-5-like [K06087]
* CLDN2 (100464589): claudin-2-like [K06087]
* CLDN9 (100475930): claudin-9-like [K06087]
* CLDN7 (100481018): claudin-7-like [K06087]
* CLDN15 (100468457): claudin-15-like [K06087]
* CLDN3 (100467755): claudin-3-like [K06087]
* CLDN4 (100468008): claudin-4-like [K06087]
* OCLN (100464895): occludin-like [K06088]
* F11R (100463946): junctional adhesion molecule A-like [K06089]
* JAM2 (100467834): junctional adhesion molecule B-like [K06735]
* JAM3 (100470171): junctional adhesion molecule C-like [K06785]
* PALS1 (100470963): membrane protein, palmitoylated 5 (MAGUK p55 subfamily member 5) [K06091]
* PATJ (100480865): InaD-like (Drosophila) [K06092]
* PARD6B (100481469): par-6 partitioning defective 6 homolog beta (C. elegans) [K06093]
* PARD6A (100465654): par-6 partitioning defective 6 homolog alpha (C. elegans) [K06093]
* PARD6G (100472358): partitioning defective 6 homolog gamma-like [K06093]
* PRKCZ (100477838): protein kinase C zeta type-like [K06069, K18952; EC 2.7.11.13, 2.7.11.13]
* PRKCI (100476899): protein kinase C iota type-like [K06069; EC 2.7.11.13]
* PARD3 (100473914): par-3 partitioning defective 3 homolog (C. elegans) [K04237]
* LLGL2 (100479342): lethal(2) giant larvae protein homolog 2-like [K06094]
* LLGL1 (100475572): lethal(2) giant larvae protein homolog 1-like [K06094]
* CDC42 (100465076): cell division control protein 42 homolog [K04393]
* PPP2CA (100464293): serine/threonine-protein phosphatase 2A catalytic subunit alpha isoform-like [K04382; EC 3.1.3.16]
* PPP2CB (100473021): serine/threonine-protein phosphatase 2A catalytic subunit beta isoform-like [K04382; EC 3.1.3.16]
* PPP2R1A (100482129): serine/threonine-protein phosphatase 2A 65 kDa regulatory subunit A alpha isoform-like [K03456]
* PPP2R1B (100482604): serine/threonine-protein phosphatase 2A 65 kDa regulatory subunit A beta isoform-like [K03456]
* PPP2R2A (100480910): serine/threonine-protein phosphatase 2A 55 kDa regulatory subunit B alpha isoform-like [K04354]
* PPP2R2C (100469264): protein phosphatase 2, regulatory subunit B, gamma [K04354]
* PPP2R2B (100478681): serine/threonine-protein phosphatase 2A 55 kDa regulatory subunit B beta isoform-like [K04354]
* PPP2R2D (100481821): serine/threonine-protein phosphatase 2A 55 kDa regulatory subunit B delta isoform-like [K04354]
* PRKCA (100477326): protein kinase C alpha type-like [K02677; EC 2.7.11.13]
* PRKCG (100484719): protein kinase C gamma type-like [K02677, K19663; EC 2.7.11.13, 2.7.11.13]
* PRKCB (100478007): protein kinase C beta type-like [K02677, K19662; EC 2.7.11.13, 2.7.11.13]
* PRKCH (100474521): protein kinase C, eta [K06068, K18051; EC 2.7.11.13, 2.7.11.13]
* PRKCE (100468967): protein kinase C, epsilon [K18050; EC 2.7.11.13]
* PRKCD (100481918): protein kinase C delta type-like [K06068; EC 2.7.11.13]
* PRKCQ (100484647): protein kinase C, theta [K06068, K18052; EC 2.7.11.13, 2.7.11.13]
* CSNK2A1 (100471788): casein kinase II subunit alpha-like [K03097; EC 2.7.11.1]
* 100473497: casein kinase II subunit alpha'-like [K03097; EC 2.7.11.1]
* CSNK2B (100469386): casein kinase II subunit beta-like [K03115]
* GNAI2 (100471767): guanine nucleotide binding protein (G protein), alpha inhibiting activity polypeptide 2 [K04630]
* GNAI1 (100484933): guanine nucleotide-binding protein G(i) subunit alpha-1-like [K04630]
* MPDZ (100477704): multiple PDZ domain protein [K06095]
* VAPA (100477574): vesicle-associated membrane protein-associated protein A-like [K06096]
* TJP3 (100470702): tight junction protein ZO-3-like [K06097]
* TJP1 (100479188): tight junction protein ZO-1-like [K05701]
* TJP2 (100483240): tight junction protein ZO-2-like [K06098]
* MAP3K20 (100479844): mitogen-activated protein kinase kinase kinase MLT-like [K04424; EC 2.7.11.25]
* CTNNB1 (100477834): catenin beta-1-like [K02105]
* YBX3 (100480291): DNA-binding protein A-like [K06099]
* SYMPK (100474335): symplekin [K06100]
* ASH1L (100474237): ash1 (absent, small, or homeotic)-like (Drosophila) [K06101; EC 2.1.1.354]
* CDK4 (100481236): cell division protein kinase 4-like [K02089; EC 2.7.11.22]
* CGN (100476212): cingulin-like [K06102]
* 100481739: actin [K05692]
* ACTG1 (100466132): actin [K05692]
* MYL2 (100483724): myosin regulatory light chain 2 [K10351]
* MYL5 (100480867): myosin light chain 5-like [K12753]
* MYL7 (100475493): myosin regulatory light chain 2 [K12754]
* MYL9 (100465571): myosin regulatory light polypeptide 9-like [K12755]
* MYL10 (100480951): myosin regulatory light chain 10-like [K12756]
* 100471142: myosin regulatory light chain 12B-like [K12757]
* 100472299: myosin regulatory light polypeptide 9-like [K12757]
* MYL11 (100480191): myosin regulatory light chain 2 [K12758]
* MYH9 (100466547): myosin-9-like [K10352]
* MYH10 (100473449): myosin, heavy chain 10, non-muscle [K10352]
* MYH3 (100482254): myosin, heavy chain 3, skeletal muscle, embryonic [K10352]
* 100482687: myosin-2-like [K10352]
* 100482937: myosin-1-like [K10352]
* 100483191: myosin-4-like [K10352]
* 100483607: myosin-8-like [K10352]
* MYH14 (100468242): myosin-14-like [K10352]
* 100469933: myosin-7-like [K10352]
* MYH6 (100470185): myosin-6-like [K10352]
* MYH16 (100483776): myosin-7-like [K10352]
* MYH11 (100484803): myosin, heavy chain 11, smooth muscle [K10352]
* MYH7B (100469409): myosin, heavy chain 7B, cardiac muscle, beta [K10352]
* MYH15 (100480272): myosin-15-like [K10352]
* RHOA (100476723): transforming protein RhoA-like [K04513]
* AFDN (100483095): myeloid/lymphoid or mixed-lineage leukemia (trithorax homolog, Drosophila); translocated to, 4 [K05702]
* HRAS (100473836): GTPase HRas-like [K02833]
* KRAS (100483919): GTPase KRas-like [K07827]
* NRAS (100464196): GTPase NRas-like [K07828]
* RRAS (100467568): ras-related protein R-Ras-like [K07829]
* 100482522: ras-related protein R-Ras2-like [K07830]
* MRAS (100470119): ras-related protein M-Ras-like [K07831]
* CASK (100468727): calcium/calmodulin-dependent serine protein kinase (MAGUK family) [K06103; EC 2.7.11.1]
* AMOTL1 (100475663): angiomotin like 1 [K06104]
* TJAP1 (100474609): tight junction associated protein 1 (peripheral) [K06105]
* CTTN (100466994): cortactin [K06106]
* HCLS1 (100479773): hematopoietic cell-specific Lyn substrate 1 [K06106]
* CTNNA1 (100483944): catenin (cadherin-associated protein), alpha 1, 102kDa [K05691]
* EPB41 (100471411): protein 4.1-like [K06107]
* EPB41L2 (100472123): erythrocyte membrane protein band 4.1-like 2 [K06107, K23961]
* EPB41L3 (100464679): erythrocyte membrane protein band 4.1-like 3 [K06107, K23961]
* EPB41L1 (100471671): band 4.1-like protein 1-like [K06107, K23961]
* ACTN1 (100472341): alpha-actinin-1-like [K05699]
* ACTN2 (100481134): actinin, alpha 2 [K05699]
* ACTN4 (100467263): alpha-actinin-4-like [K05699]
* ACTN3 (100481456): alpha-actinin-3-like [K05699]
* SRC (100474271): v-src sarcoma (Schmidt-Ruppin A-2) viral oncogene homolog (avian) [K05704; EC 2.7.10.2]
* YES1 (100472271): v-yes-1 Yamaguchi sarcoma viral oncogene homolog 1 [K05705; EC 2.7.10.2]
* RAB3B (100481482): ras-related protein Rab-3B-like [K06108]
* RAB13 (100483942): ras-related protein Rab-13-like [K06109]
* EXOC3 (100482284): exocyst complex component 3-like [K06110]
* EXOC4 (100475239): exocyst complex component 4 [K06111]
* MAGI1 (100470793): CNKSR family member 3 [K05631]
* MAGI2 (100483349): membrane associated guanylate kinase, WW and PDZ domain containing 2 [K05629]
* MAGI3 (100482921): membrane associated guanylate kinase, WW and PDZ domain containing 3 [K06112]
* PTEN (100469483): phosphatidylinositol-3 [K01110; EC 3.1.3.16, 3.1.3.48, 3.1.3.67]
* AKT2 (100468763): v-akt murine thymoma viral oncogene homolog 2 [K04456; EC 2.7.11.1]
* AKT3 (100480414): v-akt murine thymoma viral oncogene homolog 3 (protein kinase B, gamma) [K04456; EC 2.7.11.1]
* AKT1 (100465793): RAC-alpha serine/threonine-protein kinase-like [K04456; EC 2.7.11.1]

## Compounds on the reference map, across all species
Calcium cation

Name of this pathway: Tight junction - Ailuropoda melanoleuca (giant panda)
KEGG pathway aml04530
Class: Cellular Processes > Cellular community - eukaryotes

Tight junctions (TJs) are essential for establishing a selectively permeable barrier to diffusion through the paracellular space between neighboring cells. TJs are composed of at least three types of transmembrane protein -occludin, claudin and junctional adhesion molecules (JAMs)- and a cytoplasmic 'plaque' consisting of many different proteins that form large complexes. These are proposed to be involved in junction assembly, barrier regulation, cell polarity, gene transcription, and other pathways.

## Related pathways
* Adherens junction; Regulation of actin cytoskeleton
